Threonine and Lysine Metabolism in Henriciella litoralis DSM 22014
Subsystem of EMBL GEMs Henriciella litoralis DSM 22014, a genome-scale metabolic model of Henriciella litoralis DSM 22014. It holds 13 reactions and 18 genes.
The model file names no subsystems; reactions are grouped by the subsystem or pathway that their identifiers have in BiGG, VMH, KEGG or MetaCyc, so a group may be only a fragment of its pathway.

1. Aspartate kinase (ASPK), EC 2.7.2.4
   L-Aspartate + ATP ⇌ 4-Phospho-L-aspartate + ADP  (cytosol)
   Genes: WP_084420314.1 or WP_084421283.1

2. Aspartate-semialdehyde dehydrogenase (ASAD), EC 1.2.1.11
   L-Aspartate 4-semialdehyde + NADP+ + Phosphate ⇌ 4-Phospho-L-aspartate + H+ + NADPH  (cytosol)
   Genes: WP_084420816.1

3. L-allo-threonine dehydrogenase (ATHRDHr), EC 1.1.1.381
   L-Allo-threonine + NADP+ ⇌ L-2-Amino-3-oxobutanoate + H+ + NADPH  (cytosol)
   Genes: WP_084420027.1 or WP_084421656.1

4. Homoserine dehydrogenase (NADPH) (HSDy), EC 1.1.1.3
   L-Homoserine + NADP+ ⇌ L-Aspartate 4-semialdehyde + H+ + NADPH  (cytosol)
   Genes: WP_084418767.1

5. Dihydrodipicolinate synthase (DHDPS)
   L-Aspartate 4-semialdehyde + Pyruvate → 2,3-Dihydrodipicolinate + H+ + 2 H2O  (cytosol)
   Genes: WP_084417772.1 or WP_084422077.1

6. Dihydrodipicolinate reductase (NADPH) (DHDPRy), EC 1.3.1.26
   2,3-Dihydrodipicolinate + H+ + NADPH → NADP+ + 2,3,4,5-Tetrahydrodipicolinate  (cytosol)
   Genes: WP_084418337.1

7. Tetrahydrodipicolinate succinylase (THDPS), EC 2.3.1.117
   H2O + Succinyl-CoA + 2,3,4,5-Tetrahydrodipicolinate → CoA + N-Succinyl-2-L-amino-6-oxoheptanedioate  (cytosol)
   Genes: WP_084420129.1

8. Succinyldiaminopimelate transaminase (SDPTA), EC 2.6.1.17
   2-Oxoglutarate + N-Succinyl-LL-2,6-diaminoheptanedioate ⇌ L-Glutamate + N-Succinyl-2-L-amino-6-oxoheptanedioate  (cytosol)
   Genes: WP_084419604.1

9. Homoserine kinase (HSK), EC 2.7.1.39
   ATP + L-Homoserine → ADP + H+ + O-Phospho-L-homoserine  (cytosol)
   Genes: WP_084418384.1

10. Threonine synthase (THRS), EC 4.2.3.1
   H2O + O-Phospho-L-homoserine → Phosphate + L-Threonine  (cytosol)
   Genes: WP_084418682.1

11. Succinyl-diaminopimelate desuccinylase (SDPDS), EC 3.5.1.18
   H2O + N-Succinyl-LL-2,6-diaminoheptanedioate → LL-2,6-Diaminoheptanedioate + Succinate  (cytosol)
   Genes: WP_084418448.1 or WP_084420038.1 or WP_084420328.1

12. Diaminopimelate epimerase (DAPE), EC 5.1.1.7
   LL-2,6-Diaminoheptanedioate ⇌ Meso-2,6-Diaminoheptanedioate  (cytosol)
   Genes: WP_084420805.1

13. Diaminopimelate decarboxylase (DAPDC), EC 4.1.1.20
   Meso-2,6-Diaminoheptanedioate + H+ → CO2 + L-Lysine  (cytosol)
   Genes: WP_084422122.1

Genes: WP_084420816.1, WP_084420314.1, WP_084421283.1, WP_084420027.1, WP_084421656.1, WP_084422122.1, WP_084420805.1, WP_084418337.1, WP_084417772.1, WP_084422077.1, WP_084418767.1, WP_084418384.1, WP_084418448.1, WP_084420038.1, WP_084420328.1, WP_084419604.1, WP_084420129.1, WP_084418682.1